Organism: Cyanidioschyzon merolae
Source: MapMan bin assignment (Mercator4 X4, Ensembl Plants 39)

CG1 nucleoporin (1):
CYME_CMG145C

MapMan bin: Protein translocation > nucleus > nucleocytoplasmic transport > nuclear pore complex (NPC) > cytoplasmic filaments
Identifier: 23.5.1.1.7
Parent bin: Protein translocation > nucleus > nucleocytoplasmic transport > nuclear pore complex (NPC)
Child terms with annotated genes: Protein translocation > nucleus > nucleocytoplasmic transport > nuclear pore complex (NPC) > cytoplasmic filaments > CG1 nucleoporin (1)
